# Cell wall organisation > pectin > rhamnogalacturonan II > biosynthesis > 2-keto-3-deoxymanno-octulosonic acid (KDO) biosynthesis

Organism: Solanum tuberosum
Source: MapMan bin assignment (Mercator4 v7, UniTato)

Cell wall organisation > pectin > rhamnogalacturonan II > biosynthesis > 2-keto-3-deoxymanno-octulosonic acid (KDO) biosynthesis > D-arabinose-5-phosphate isomerase *(KdsD) (1):
Soltu.DM.03G019300

21 > 3 > 3 > 1 > 2 > 2 (1):
- Soltu.DM.11G026040

Cell wall organisation > pectin > rhamnogalacturonan II > biosynthesis > 2-keto-3-deoxymanno-octulosonic acid (KDO) biosynthesis > CMP-KDO synthetase *(KdsB) (2):
- Soltu.DM.07G024360
- Soltu.DM.10G002320

Identifier: 21.3.3.1.2
Parent bin: Cell wall organisation > pectin > rhamnogalacturonan II > biosynthesis
Child terms with annotated genes: Cell wall organisation > pectin > rhamnogalacturonan II > biosynthesis > 2-keto-3-deoxymanno-octulosonic acid (KDO) biosynthesis > D-arabinose-5-phosphate isomerase *(KdsD) (1); 21 > 3 > 3 > 1 > 2 > 2 (1); Cell wall organisation > pectin > rhamnogalacturonan II > biosynthesis > 2-keto-3-deoxymanno-octulosonic acid (KDO) biosynthesis > CMP-KDO synthetase *(KdsB) (2)
